Organism: Arabidopsis thaliana
Source: MapMan bin assignment (Mercator4 X4, Ensembl Plants 39)

Cohesin regulator complex (5):
- SYN1 (Rad21/Rec8-like family protein)
- TTN7 (Structural maintenance of chromosomes (SMC) family protein)
- SYN2 (Rad21/Rec8-like family protein)
- SYN3 (Rad21/Rec8-like family protein)
- SYN4 (sister chromatid cohesion 1 protein 4)

Cohesin loading (3):
AT4G16970, AT5G51340, EMB2773

Cohesin establishment (8):
AT1G11060, AT1G15940, AT1G61030, AT1G77600, AT1G80810, AT4G31880, AT5G47690, CTF7

Cohesin dissociation (6):
AT3G10440, AT3G14190, AT3G44960, AT5G04320, AT5G12360, ESP

Spindle assembly checkpoint machinery (10):
- AT1G69400 (Transducin/WD40 repeat-like superfamily protein)
- AT1G77620 (P-loop containing nucleoside triphosphate hydrolases superfamily protein)
- AT5G05510 (Mad3/BUB1 homology region 1)
- BUB3.1 (Transducin/WD40 repeat-like superfamily protein)
- BUBR1 (BUB1-related (BUB1: budding uninhibited by benzymidazol 1))
- EMB2757 (Transducin/WD40 repeat-like superfamily protein)
- MAD1 (mitotic checkpoint family protein)
- MAD2 (DNA-binding HORMA family protein)
- MPS1 (multipolar spindle 1)
- RAD9 (cell cycle checkpoint control protein family)

II spindle orientation (3):
- AT2G30820 (aspartyl/glutamyl-tRNA(Asn/Gln) amidotransferase subunit)
- JASON (aspartyl/glutamyl-tRNA(Asn/Gln) amidotransferase subunit)
- PS1

MapMan bin: Cell cycle > mitosis and meiosis > sister chromatid separation
Identifier: 13.3.5
Parent bin: Cell cycle > mitosis and meiosis
Child terms with annotated genes: Cell cycle > mitosis and meiosis > sister chromatid separation > cohesin regulator complex (5); Cell cycle > mitosis and meiosis > sister chromatid separation > cohesin loading (3); Cell cycle > mitosis and meiosis > sister chromatid separation > cohesin establishment (8); Cell cycle > mitosis and meiosis > sister chromatid separation > cohesin dissociation (6); Cell cycle > mitosis and meiosis > sister chromatid separation > spindle assembly checkpoint machinery (10); Cell cycle > mitosis and meiosis > sister chromatid separation > meiosis II spindle orientation (3)
